Organism: Ascochyta lentis. Proteins placed by automatic annotation (unreviewed entries).

Member: tetrahydrofolate synthase (EC 6.3.2.17). Genes: EKO04_003020 (A0A8H7JAV8), EKO04_001861 (A0A8H7MHG6)
  (6S)-5,6,7,8-tetrahydrofolyl-(gamma-L-Glu)(n) + L-glutamate + ATP = (6S)-5,6,7,8-tetrahydrofolyl-(gamma-L-Glu)(n+1) + ADP + phosphate + H(+) [RHEA:10580]
Other members. Genes: EKO04_008203 (A0A8H7MHI1)

Pathway: tetrahydrofolylpolyglutamate biosynthesis (cofactor biosynthesis) in Ascochyta lentis.
